A KEGG organism pathway
Organism: Neisseria bacilliformis (Prokaryotes > Bacteria > Betaproteobacteria > Neisseria)
The steps and any description are KEGG's general ones. This genome's genes are matched to them by orthology.

Reaction sequence 1 (genes listed for only part of it):
Step 1: GTP => Formamidopyrimidine nucleoside triphosphate. GTP + H2O <=> Formamidopyrimidine nucleoside triphosphate (R00428, EC 3.5.4.16). Catalysed by GTP cyclohydrolase IB: H3L91_08890.
Step 2: Formamidopyrimidine nucleoside triphosphate => 2,5-Diaminopyrimidine nucleoside triphosphate. Formamidopyrimidine nucleoside triphosphate + H2O <=> 2,5-Diaminopyrimidine nucleoside triphosphate + Formate (R05046, EC 3.5.4.16). Catalysed by GTP cyclohydrolase IB: H3L91_08890.
Step 3: 2,5-Diaminopyrimidine nucleoside triphosphate <=> 2,5-Diamino-6-(5'-triphosphoryl-3',4'-trihydroxy-2'-oxopentyl)-amino-4-oxopyrimidine (R05048, EC 3.5.4.16). Catalysed by GTP cyclohydrolase IB: H3L91_08890.
Step 4: 2,5-Diamino-6-(5'-triphosphoryl-3',4'-trihydroxy-2'-oxopentyl)-amino-4-oxopyrimidine => 7,8-Dihydroneopterin 3'-triphosphate. 7,8-Dihydroneopterin 3'-triphosphate + H2O <=> 2,5-Diamino-6-(5'-triphosphoryl-3',4'-trihydroxy-2'-oxopentyl)-amino-4-oxopyrimidine (R04639, EC 3.5.4.16). Catalysed by GTP cyclohydrolase IB: H3L91_08890.
Step 5: 7,8-Dihydroneopterin 3'-triphosphate => Dihydroneopterin phosphate. 7,8-Dihydroneopterin 3'-triphosphate + H2O <=> Dihydroneopterin phosphate + Diphosphate (R04638, EC 3.6.1.67). Catalysed by dihydroneopterin triphosphate diphosphatase: nudB (H3L91_05115).
Step 6: Dihydroneopterin phosphate => 7,8-Dihydroneopterin. Reaction R04621. No gene is listed for this step.
Step 7: 7,8-Dihydroneopterin => 6-(Hydroxymethyl)-7,8-dihydropterin. 7,8-Dihydroneopterin <=> Glycolaldehyde + 6-(Hydroxymethyl)-7,8-dihydropterin (R03504, EC 4.1.2.25). Catalysed by 7,8-dihydroneopterin aldolase/epimerase/oxygenase: folB (H3L91_09660).
Step 8: 6-(Hydroxymethyl)-7,8-dihydropterin => 6-Hydroxymethyl-7,8-dihydropterin diphosphate. ATP + 6-(Hydroxymethyl)-7,8-dihydropterin <=> AMP + 6-Hydroxymethyl-7,8-dihydropterin diphosphate (R03503, EC 2.7.6.3). Catalysed by 2-amino-4-hydroxy-6-hydroxymethyldihydropteridine diphosphokinase: folK (H3L91_03950).
Step 9: From the product of step 7: 6-(Hydroxymethyl)-7,8-dihydropterin => Dihydropteroate. 6-(Hydroxymethyl)-7,8-dihydropterin + 4-Aminobenzoate <=> Dihydropteroate + H2O (R03066, EC 2.5.1.15). Catalysed by dihydropteroate synthase: folP (H3L91_10620).
Step 10: From the product of step 8: 6-Hydroxymethyl-7,8-dihydropterin diphosphate => Dihydropteroate. 6-Hydroxymethyl-7,8-dihydropterin diphosphate + 4-Aminobenzoate <=> Diphosphate + Dihydropteroate (R03067, EC 2.5.1.15). Catalysed by dihydropteroate synthase: folP.
Step 11: Dihydropteroate => Dihydrofolate. ATP + Dihydropteroate + L-Glutamate <=> ADP + Orthophosphate + Dihydrofolate (R02237, EC 6.3.2.12, 6.3.2.17). Catalysed by dihydrofolate synthase / folylpolyglutamate synthase: folC (H3L91_03350).
Step 12: Dihydrofolate <=> Tetrahydrofolate. Tetrahydrofolate + NAD+ <=> Dihydrofolate + NADH + H+ (R00936, EC 1.5.1.3). Catalysed by dihydrofolate reductase: H3L91_09450. Alternatively: Tetrahydrofolate + NADP+ <=> Dihydrofolate + NADPH + H+ (R00939, EC 1.5.1.3). Catalysed by dihydrofolate reductase: H3L91_09450.

Reaction sequence 2:
Step 1: GTP => Formamidopyrimidine nucleoside triphosphate. Reaction R00428 (H3L91_08890), as in step 1 of reaction sequence 1.
Step 2: Formamidopyrimidine nucleoside triphosphate => 2,5-Diaminopyrimidine nucleoside triphosphate. Reaction R05046 (H3L91_08890), as in step 2 of reaction sequence 1.
Step 3: 2,5-Diaminopyrimidine nucleoside triphosphate => 2,5-Diamino-6-(5'-triphosphoryl-3',4'-trihydroxy-2'-oxopentyl)-amino-4-oxopyrimidine. Reaction R05048 (H3L91_08890), as in step 3 of reaction sequence 1.
Step 4: 2,5-Diamino-6-(5'-triphosphoryl-3',4'-trihydroxy-2'-oxopentyl)-amino-4-oxopyrimidine => 7,8-Dihydroneopterin 3'-triphosphate. Reaction R04639 (H3L91_08890), as in step 4 of reaction sequence 1.
Step 5: 7,8-Dihydroneopterin 3'-triphosphate => 6-Carboxy-5,6,7,8-tetrahydropterin. 7,8-Dihydroneopterin 3'-triphosphate + H2O <=> 6-Carboxy-5,6,7,8-tetrahydropterin + Acetaldehyde + Triphosphate (R09959, EC 4.1.2.50). Catalysed by 6-pyruvoyltetrahydropterin/6-carboxytetrahydropterin synthase: queD (H3L91_05495).
Step 6: 6-Carboxy-5,6,7,8-tetrahydropterin => 7-Carboxy-7-carbaguanine. 6-Carboxy-5,6,7,8-tetrahydropterin <=> 7-Carboxy-7-carbaguanine + Ammonia (R10002, EC 4.3.99.3). Catalysed by 7-carboxy-7-deazaguanine synthase: H3L91_05505.
Step 7: 7-Carboxy-7-carbaguanine => 7-Cyano-7-carbaguanine. 2 ATP + Ammonia + 7-Carboxy-7-carbaguanine <=> 2 AMP + 2 Diphosphate + 7-Cyano-7-carbaguanine (R09978, EC 6.3.4.20). Catalysed by 7-cyano-7-deazaguanine synthase: queC (H3L91_05455).
Step 8: 7-Cyano-7-carbaguanine => 7-Aminomethyl-7-carbaguanine. 7-Aminomethyl-7-carbaguanine + 2 NADP+ <=> 7-Cyano-7-carbaguanine + 2 NADPH + 2 H+ (R07605, EC 1.7.1.13). Catalysed by 7-cyano-7-deazaguanine reductase: queF (H3L91_07190).

Reaction sequence 3:
Step 1: GTP => (8S)-3',8-Cyclo-7,8-dihydroguanosine 5'-triphosphate. GTP + S-Adenosyl-L-methionine + Reduced acceptor <=> (8S)-3',8-Cyclo-7,8-dihydroguanosine 5'-triphosphate + 5'-Deoxyadenosine + L-Methionine + Acceptor (R09394, EC 4.1.99.22). Catalysed by GTP 3',8-cyclase: moaA (H3L91_06820).
Step 2: (8S)-3',8-Cyclo-7,8-dihydroguanosine 5'-triphosphate => Precursor Z. (8S)-3',8-Cyclo-7,8-dihydroguanosine 5'-triphosphate + H2O <=> Precursor Z + Diphosphate (R11372, EC 4.6.1.17). Catalysed by cyclic pyranopterin monophosphate synthase: moaC (H3L91_06790).
Step 3: Precursor Z => Molybdopterin. Precursor Z + 2 Thiocarboxy-[sulfur-carrier protein] <=> Molybdopterin + 2 Sulfur-carrier protein (R09395, EC 2.8.1.12). Catalysed by molybdopterin synthase catalytic subunit: H3L91_06780.
Step 4: Molybdopterin => Adenylated molybdopterin. ATP + Molybdopterin <=> Diphosphate + Adenylated molybdopterin (R09726, EC 2.7.7.75). Catalysed by molybdopterin adenylyltransferase: moaB (H3L91_06825).
Step 5: Adenylated molybdopterin => Molybdoenzyme molybdenum cofactor. Adenylated molybdopterin + Molybdate <=> Molybdoenzyme molybdenum cofactor + AMP + H2O (R09735, EC 2.10.1.1). Catalysed by molybdopterin molybdotransferase: H3L91_06815.

Further reactions:
* GTP => 2,5-Diamino-6-(5-phospho-D-ribosylamino)pyrimidin-4(3H)-one. GTP + 4 H2O <=> Formate + 2,5-Diamino-6-(5-phospho-D-ribosylamino)pyrimidin-4(3H)-one + 2 Orthophosphate (R00425, EC 3.5.4.25). Catalysed by GTP cyclohydrolase II: ribA (H3L91_04545); 3,4-dihydroxy 2-butanone 4-phosphate synthase / GTP cyclohydrolase II: ribB (H3L91_06505).
* 7,8-Dihydroneopterin 3'-triphosphate => 6-Pyruvoyltetrahydropterin. 7,8-Dihydroneopterin 3'-triphosphate <=> 6-Pyruvoyltetrahydropterin + Triphosphate (R04286, EC 4.2.3.12). Catalysed by 6-pyruvoyltetrahydropterin/6-carboxytetrahydropterin synthase: queD.
* 7,8-Dihydroneopterin => 7,8-Dihydroxanthopterin. 7,8-Dihydroneopterin + Oxygen <=> 7,8-Dihydroxanthopterin + Formate + Glycolaldehyde (R11037, EC 1.13.11.81). Catalysed by 7,8-dihydroneopterin aldolase/epimerase/oxygenase: folB.
* 7,8-Dihydroneopterin <=> 7,8-Dihydromonapterin (R11073, EC 5.1.99.8). Catalysed by 7,8-dihydroneopterin aldolase/epimerase/oxygenase: folB.
* Dihydrofolate <=> Folate. Dihydrofolate + NAD+ <=> Folate + NADH + H+ (R02235, EC 1.5.1.3). Catalysed by dihydrofolate reductase: H3L91_09450.
* Folate => Tetrahydrofolate. Tetrahydrofolate + 2 NAD+ <=> Folate + 2 NADH + 2 H+ (R00937, EC 1.5.1.3). Catalysed by dihydrofolate reductase: H3L91_09450.
* Tetrahydrofolate <=> THF-L-glutamate. ATP + Tetrahydrofolate + L-Glutamate <=> ADP + Orthophosphate + THF-L-glutamate (R00942, EC 6.3.2.17). Catalysed by dihydrofolate synthase / folylpolyglutamate synthase: folC.
* Folate => Tetrahydrofolate. Tetrahydrofolate + 2 NADP+ <=> Folate + 2 NADPH + 2 H+ (R00940, EC 1.5.1.3). Catalysed by dihydrofolate reductase: H3L91_09450.
* Dihydrofolate <=> Folate. Dihydrofolate + NADP+ <=> Folate + NADPH + H+ (R02236, EC 1.5.1.3). Catalysed by dihydrofolate reductase: H3L91_09450.
* 7,8-Dihydrobiopterin => Tetrahydrobiopterin. Tetrahydrobiopterin + NADP+ <=> 7,8-Dihydrobiopterin + NADPH + H+ (R11765, EC 1.5.1.3). Catalysed by dihydrofolate reductase: H3L91_09450.
* Molybdoenzyme molybdenum cofactor => Guanylyl molybdenum cofactor. Molybdoenzyme molybdenum cofactor + GTP <=> Guanylyl molybdenum cofactor + Diphosphate (R11581, EC 2.7.7.77). Catalysed by molybdenum cofactor guanylyltransferase: H3L91_06830.
* Chorismate => 4-Amino-4-deoxychorismate. Chorismate + L-Glutamine <=> 4-Amino-4-deoxychorismate + L-Glutamate (R01716, EC 2.6.1.85). Catalysed by para-aminobenzoate synthetase / 4-amino-4-deoxychorismate lyase: H3L91_04390.
* 4-Amino-4-deoxychorismate => 4-Aminobenzoate. 4-Amino-4-deoxychorismate <=> 4-Aminobenzoate + Pyruvate (R05553, EC 4.1.3.38). Catalysed by para-aminobenzoate synthetase / 4-amino-4-deoxychorismate lyase: H3L91_04390.
* THF-polyglutamate <=> THF-polyglutamate. ATP + THF-polyglutamate(n) + L-Glutamate <=> ADP + Orthophosphate + THF-polyglutamate(n+1) (R04241, EC 6.3.2.17). Catalysed by dihydrofolate synthase / folylpolyglutamate synthase: folC.

Compounds on the reference map, across all species:
GTP; Tetrahydrofolate; 5-Phospho-alpha-D-ribose 1-diphosphate; 4-Hydroxybenzoate; Chorismate; Glycolaldehyde; Dihydrobiopterin; Tetrahydrobiopterin; Dihydrofolate; Folate; 4-Aminobenzoate; Sepiapterin; Dihydropteroate; 5,6,7,8-Tetrahydromethanopterin; 6-(Hydroxymethyl)-7,8-dihydropterin; 2,5-Diamino-6-(5-phospho-D-ribosylamino)pyrimidin-4(3H)-one; Pyrimidodiazepine; 7,8-Dihydrobiopterin; THF-polyglutamate; 6-Pyruvoyltetrahydropterin; 6-Lactoyl-5,6,7,8-tetrahydropterin; 6-Hydroxymethyl-7,8-dihydropterin diphosphate; 7,8-Dihydroneopterin; 7,8-Dihydroneopterin 3'-triphosphate; Formamidopyrimidine nucleoside triphosphate; 2,5-Diaminopyrimidine nucleoside triphosphate; Molybdopterin; Dihydroneopterin phosphate; Neopterin; 7,8-Dihydromethanopterin; 2,5-Diamino-6-(5'-triphosphoryl-3',4'-trihydroxy-2'-oxopentyl)-amino-4-oxopyrimidine; Biopterin; THF-L-glutamate; 4-Amino-4-deoxychorismate; 4a-Hydroxytetrahydrobiopterin; 7-Cyano-7-carbaguanine; 7-Aminomethyl-7-carbaguanine; Molybdoenzyme molybdenum cofactor; Precursor Z; Tetrahydrosarcinapterin; Adenylated molybdopterin; Guanylyl molybdenum cofactor; 6-Carboxy-5,6,7,8-tetrahydropterin; 7-Carboxy-7-carbaguanine; L-threo-Tetrahydrobiopterin; 4-(beta-D-Ribofuranosyl)aniline 5'-phosphate; N-[(7,8-Dihydropterin-6-yl)methyl]-4-(beta-D-ribofuranosyl)aniline 5'-phosphate; 7,8-Dihydroneopterin 2'-phosphate; 7,8-Dihydroneopterin 2',3'-cyclic phosphate; 5,6,7,8-Tetrahydromonapterin; 7,8-Dihydromonapterin; 7,8-Dihydroxanthopterin; 7,8-Dihydromonapterin 3'-triphosphate; 4-(beta-D-Ribofuranosyl)phenol 5'-phosphate; (8S)-3',8-Cyclo-7,8-dihydroguanosine 5'-triphosphate; Cytidylyl molybdenum cofactor; Thio-molybdenum cofactor; 6-(1'-Hydroxy-2'-oxopropyl)-tetrahydropterin

The pathway described above: Folate biosynthesis - Neisseria bacilliformis
KEGG pathway nbc00790
Class: Metabolism > Metabolism of cofactors and vitamins

Modules complete in this genome:
* Tetrahydrofolate biosynthesis, GTP => THF (M00126)
* Molybdenum cofactor biosynthesis, GTP => molybdenum cofactor (M00880)
* PreQ1 biosynthesis, GTP => 7-Aminomethyl-7-deazaguanine (M00988)

Related pathways:
* Purine metabolism; Benzoate degradation; Phenylalanine, tyrosine and tryptophan biosynthesis; One carbon pool by folate; Methane metabolism
